Reactions with no subsystem in Rickettsia africae (strain ESF-5) (part 2 of 3)
Subsystem of Path2Models BMID000000141157, a genome-scale metabolic model of Rickettsia africae (strain ESF-5). It holds 365 reactions and 190 genes.

- 2 a reduced c-type cytochrome + L-glutamine residue ⇌ an ubiquinol + 2 ferricytochrome c in the intracellular. MNXR61449_i (EC 1.10.2.2), encoded by MetaCyc_GJCT_316_MONOMER.
- H2O + 2 ferricytochrome c + hydroxylamine ⇌ 5 H(+) + nitrite + 2 a reduced c-type cytochrome in the intracellular. MNXR61976_i (EC 1.7.2.-), no gene assigned.
- 2 H2O + 4 ferricytochrome c ⇌ 4 a reduced c-type cytochrome + dioxygen in the intracellular. MNXR61914_i (EC 1.9.3.1), encoded by MetaCyc_GJCT_221_MONOMER or MetaCyc_GJCT_487_MONOMER or MetaCyc_GJCT_489_MONOMER.
- a reduced c-type cytochrome + an oxidized cytochrome c554 ⇌ a reduced cytochrome c554 + ferricytochrome c in the intracellular. MNXR63084_i, no gene assigned.
- 2 H(+) + 2 superoxide ⇌ hydrogen peroxide + dioxygen in the intracellular. superoxide:superoxide oxidoreductase (EC 1.15.1.1), encoded by MetaCyc_GJCT_590_MONOMER.
- H2O + heptadecane + formate + 2 NADP(+) ⇌ H(+) + octadecanal + dioxygen + 2 NADPH in the intracellular. Octadecanal alkane-lyase (EC 4.1.99.5), no gene assigned.
- H2O + octadecanal ⇌ H(+) + heptadecane + formate in the intracellular. MNXR62898_i (EC 4.1.99.-), no gene assigned.
- H2O + formyl-L-methionyl peptide ⇌ H(+) + formate + methionyl peptide in the intracellular. Formyl-L-methionyl peptide amidohydrolase (EC 3.5.1.88), encoded by MetaCyc_GJCT_69_MONOMER or MetaCyc_GJCT_241_MONOMER or MetaCyc_GJCT_579_MONOMER.
- H2O + GTP ⇌ H(+) + formate + 7,8-dihydroneopterin 3'-triphosphate(4-) in the intracellular. GTP 7,8-8,9-dihydrolase (EC 3.5.4.16), encoded by MetaCyc_GJCT_461_MONOMER.
- H(+) + NADPH + a stearoyl-[acp] ⇌ octadecanal + NADP(+) + holo-[acyl-carrier protein] in the intracellular. MNXR62451_i (EC 1.2.1.80), no gene assigned.
- 1-palmitoyl-sn-glycerol 3-phosphate + a palmitoyl-[acp] ⇌ dipalmitoyl phosphatidate + holo-[acyl-carrier protein] in the intracellular. MNXR38007_i (EC 2.3.1.51), encoded by MetaCyc_GJCT_655_MONOMER.
- a 1,2-diacylglycerol-3-phosphate + holo-[acyl-carrier protein] ⇌ 1-acyl-sn-glycerol 3-phosphate + a 2,3,4-saturated fatty acyl-[acp] in the intracellular. MNXR63931_i (EC 2.3.1.51), encoded by MetaCyc_GJCT_655_MONOMER.
- a 1,2-diacylglycerol-3-phosphate + holo-[acyl-carrier protein] ⇌ 1-acyl-sn-glycerol 3-phosphate + acyl-[acyl-carrier protein] in the intracellular. acyl-ACP:1-acyl-sn-glycerol-3-phosphate 2-O-acyltransferase (EC 2.3.1.51), encoded by MetaCyc_GJCT_655_MONOMER.
- sn-glycerol 3-phosphate(2-) + acyl-[acyl-carrier protein] ⇌ 1-acyl-sn-glycerol 3-phosphate + holo-[acyl-carrier protein] in the intracellular. acyl-ACP:sn-glycerol-3-phosphate 1-O-acyltransferase (EC 2.3.1.15), no gene assigned.
- a cis-Δ3-decenoyl-[acp] + a malonyl-[acp] ⇌ a 3-oxo-cis-Δ5-dodecenoyl-[acp] + CO(2) + holo-[acyl-carrier protein] in the intracellular. MNXR37931_i, no gene assigned.
- H(+) + a 3-oxo-cis-Δ5-dodecenoyl-[acp] + NADPH ⇌ a 3R-hydroxy cis Δ5-dodecenoyl-[acp] + NADP(+) in the intracellular. MNXR24130_i (EC 1.1.1.100), encoded by MetaCyc_GJCT_44_MONOMER or MetaCyc_GJCT_997_MONOMER.
- a trans-Δ3-cis-Δ5-dodecenoyl-[acp] + H2O ⇌ a 3R-hydroxy cis Δ5-dodecenoyl-[acp] in the intracellular. MNXR24131_i (EC 4.2.1.59), no gene assigned.
- H(+) + oxalatosuccinate(3-) + NADPH ⇌ D-threo-isocitrate(3-) + NADP(+) in the intracellular. MNXR5632_i (EC 1.1.1.-, 1.1.1.42), encoded by MetaCyc_GJCT_311_MONOMER.
- H2O + cis-aconitate(3-) ⇌ D-threo-isocitrate(3-) in the intracellular. MNXR444_i (EC 4.2.1.3), encoded by MetaCyc_GJCT_1039_MONOMER.
- citrate ⇌ D-threo-isocitrate(3-) in the intracellular. RXN-14047, encoded by MetaCyc_GJCT_1039_MONOMER.
- H(+) + (S)-2-hydroxy-2-ethyl-3-oxobutanoate + NADPH ⇌ (2R,3R)-2,3-dihydroxy-3-methylpentanoate + NADP(+) in the intracellular. MNXR3146_i (EC 1.1.1.86), no gene assigned.
- (4S)-4-hydroxy-2,3,4,5-tetrahydro-(2S)-dipicolinate + NADPH + H(+) ⇌ (S)-2,3,4,5-tetrahydrodipicolinate(2-) + NADP(+) + H2O in the intracellular. RXN-14014, encoded by MetaCyc_GJCT_172_MONOMER.
- H(+) + NADPH + 3-oxo-docosapentaenoyl-CoA ⇌ NADP(+) + 3-hydroxy-docosapentaenoyl-CoA in the intracellular. MNXR62989_i (EC 1.1.1.100), encoded by MetaCyc_GJCT_44_MONOMER or MetaCyc_GJCT_997_MONOMER.
- H(+) + a trans-Δ3-cis-Δ5-dodecenoyl-[acp] + NADPH ⇌ a cis-Δ5-dodecenoyl-[acp] + NADP(+) in the intracellular. MNXR24132_i (EC 1.3.1.10), no gene assigned.
- a 3-oxo-cis-Δ7-tetradecenoyl-[acp] + CO(2) + holo-[acyl-carrier protein] ⇌ a cis-Δ5-dodecenoyl-[acp] + a malonyl-[acp] in the intracellular. MNXR37315_i (EC 2.3.1.41), encoded by MetaCyc_GJCT_999_MONOMER or MetaCyc_GJCT_1011_MONOMER.
- a 3-oxo-petroslinoyl-[acp] + CO(2) + holo-[acyl-carrier protein] ⇌ a Δ4-hexadecenoyl-[acp] + a malonyl-[acp] in the intracellular. MNXR37790_i, no gene assigned.
- a 3-oxo-glutaryl-[acp] methyl ester + CoA + CO(2) ⇌ a malonyl-[acp] + malonyl-CoA methyl ester in the intracellular. MNXR62388_i (EC 2.3.1.180), no gene assigned.
- a 3-oxo-cis-vaccenoyl-[acp] + CO(2) + holo-[acyl-carrier protein] ⇌ a palmitoleoyl-[acp] + a malonyl-[acp] in the intracellular. MNXR36778_i (EC 2.3.1.179), no gene assigned.
- H2O + a palmitoleoyl-[acp] ⇌ H(+) + holo-[acyl-carrier protein] + palmitoleate in the intracellular. MNXR37888_i (EC 3.1.2.14), no gene assigned.
- H(+) + cis-vaccenate + holo-[acyl-carrier protein] ⇌ a cis-vaccenoyl-[acp] + H2O in the intracellular. MNXR37890_i (EC 3.1.2.14), no gene assigned.
- H(+) + a cis-vaccen-2-enoyl-[acp] + NADPH ⇌ a cis-vaccenoyl-[acp] + NADP(+) in the intracellular. MNXR23894_i, no gene assigned.
- H(+) + a trans-Δ3-cis-Δ7-tetradecenoyl-[acp] + NADPH ⇌ a cis-Δ7-tetradecenoyl-[acp] + NADP(+) in the intracellular. MNXR20967_i (EC 1.3.1.10), no gene assigned.
- a 3-oxo-cis-Δ9-hexadecenoyl-[acp] + CO(2) + holo-[acyl-carrier protein] ⇌ a cis-Δ7-tetradecenoyl-[acp] + a malonyl-[acp] in the intracellular. MNXR37316_i (EC 2.3.1.41), encoded by MetaCyc_GJCT_999_MONOMER or MetaCyc_GJCT_1011_MONOMER.
- CO(2) + a 3-oxo-myristoyl-[acp] + holo-[acyl-carrier protein] ⇌ a dodecanoyl-[acp] + a malonyl-[acp] in the intracellular. MNXR37884_i (EC 2.3.1.41), encoded by MetaCyc_GJCT_999_MONOMER or MetaCyc_GJCT_1011_MONOMER.
- CO(2) + a 3-oxo-octanoyl-[acp] + holo-[acyl-carrier protein] ⇌ a malonyl-[acp] + a hexanoyl-[acp] in the intracellular. MNXR37881_i (EC 2.3.1.41), encoded by MetaCyc_GJCT_999_MONOMER or MetaCyc_GJCT_1011_MONOMER.
- CoA + CO(2) + a 3-oxo-behenoyl-[acp] ⇌ icosanoyl-CoA(4-) + a malonyl-[acp] in the intracellular. MNXR24531_i (EC 2.3.1.41), encoded by MetaCyc_GJCT_999_MONOMER or MetaCyc_GJCT_1011_MONOMER.
- CO(2) + a 3-oxo-decanoyl-[acp] + holo-[acyl-carrier protein] ⇌ an octanoyl-[acp] + a malonyl-[acp] in the intracellular. MNXR37882_i (EC 2.3.1.41), encoded by MetaCyc_GJCT_999_MONOMER or MetaCyc_GJCT_1011_MONOMER.
- H(+) + NADH(2-) + a trans oct-2-enoyl-[acp] ⇌ an octanoyl-[acp] + NAD(+) in the intracellular. MNXR23950_i (EC 1.3.1.9), encoded by MetaCyc_GJCT_435_MONOMER.
- H(+) + an octanoyl-[acp] + malonyl-CoA ⇌ CoA + CO(2) + a 3-oxo-decanoyl-[acp] in the intracellular. MNXR63794_i (EC 2.3.1.41), encoded by MetaCyc_GJCT_999_MONOMER or MetaCyc_GJCT_1011_MONOMER.
- H(+) + NADPH + a 3-oxo-decanoyl-[acp] ⇌ NADP(+) + an (R)-3-hydroxydecanoyl-[acp] in the intracellular. MNXR23871_i (EC 1.1.1.100), no gene assigned.
- H2O + a trans-Δ2-decenoyl-[acp] ⇌ an (R)-3-hydroxydecanoyl-[acp] in the intracellular. MNXR20342_i (EC 4.2.1.59), no gene assigned.
- H(+) + a trans-Δ3-cis-Δ9-hexadecenoyl-[acp] + NADPH ⇌ NADP(+) + a palmitoleoyl-[acp] in the intracellular. MNXR20971_i (EC 1.3.1.10), no gene assigned.
- H(+) + NADPH + an acetoacetyl-[acp] ⇌ NADP(+) + a (R)-3-hydroxybutanoyl-[acp] in the intracellular. MNXR23861_i (EC 1.1.1.100), encoded by MetaCyc_GJCT_44_MONOMER or MetaCyc_GJCT_997_MONOMER.
- H2O + a crotonyl-[acp] ⇌ a (R)-3-hydroxybutanoyl-[acp] in the intracellular. MNXR20006_i (EC 4.2.1.59), no gene assigned.
- H(+) + NADPH + 3-oxo-eicosatrienoyl-CoA ⇌ NADP(+) + 3-hydroxy-eicosatrienoyl-CoA in the intracellular. MNXR62733_i (EC 1.1.1.100), encoded by MetaCyc_GJCT_44_MONOMER or MetaCyc_GJCT_997_MONOMER.
- H(+) + a cis-delta17-3-oxo-C36:1-[acp] + NADPH ⇌ a cis-delta17-3-hydroxyC36:1-[acp] + NADP(+) in the intracellular. MNXR64086_i (EC 1.1.1.100), encoded by MetaCyc_GJCT_44_MONOMER or MetaCyc_GJCT_997_MONOMER.
- H(+) + NADPH + a 3-oxo-hexanoyl-[acp] ⇌ an (R)-3-hydroxyhexanoyl-[acp] + NADP(+) in the intracellular. MNXR23864_i (EC 1.1.1.100), encoded by MetaCyc_GJCT_44_MONOMER or MetaCyc_GJCT_997_MONOMER.
- H2O + a trans hex-2-enoyl-[acp] ⇌ an (R)-3-hydroxyhexanoyl-[acp] in the intracellular. MNXR23865_i (EC 4.2.1.59), no gene assigned.
- H(+) + a 3-oxo-cis-Δ9-hexadecenoyl-[acp] + NADPH ⇌ a 3R-hydroxy cis Δ9-hexadecenoyl-[acp] + NADP(+) in the intracellular. MNXR20969_i (EC 1.1.1.100), encoded by MetaCyc_GJCT_44_MONOMER or MetaCyc_GJCT_997_MONOMER.
- a 3R-hydroxy cis Δ9-hexadecenoyl-[acp] ⇌ a trans-Δ3-cis-Δ9-hexadecenoyl-[acp] + H2O in the intracellular. MNXR20970_i (EC 4.2.1.59), no gene assigned.
- H(+) + NADPH + a 3-oxo-docosapentaenoyl [acp] ⇌ NADP(+) + 3R-hydroxy-docosapentaenoyl [acp] in the intracellular. MNXR62742_i (EC 1.1.1.100), encoded by MetaCyc_GJCT_44_MONOMER or MetaCyc_GJCT_997_MONOMER.
- H(+) + a cis,cis-delta7,25-3-oxo-C44:2-[acp] + NADPH ⇌ a cis,cis-delta7,25-3-hydroxyC44:2-[acp] + NADP(+) in the intracellular. MNXR64056_i (EC 1.1.1.100), encoded by MetaCyc_GJCT_44_MONOMER or MetaCyc_GJCT_997_MONOMER.
- H(+) + a cis-delta5-3-oxo-C24:1-[acp] + NADPH ⇌ a cis-delta5-3-hydroxyC24:1-[acp] + NADP(+) in the intracellular. MNXR64080_i (EC 1.1.1.100), encoded by MetaCyc_GJCT_44_MONOMER or MetaCyc_GJCT_997_MONOMER.
- H(+) + a 3-oxo-stearoyl-[acp] + NADPH ⇌ a (R)-3-hydroxystearoyl-[acp] + NADP(+) in the intracellular. MNXR23932_i (EC 1.1.1.100), encoded by MetaCyc_GJCT_44_MONOMER or MetaCyc_GJCT_997_MONOMER.
- a trans-octadec-2-enoyl-[acp] + H2O ⇌ a (R)-3-hydroxystearoyl-[acp] in the intracellular. MNXR23933_i (EC 4.2.1.59), no gene assigned.
- H(+) + a cis,cis-delta15,33-3-oxo-C52:2-[acp] + NADPH ⇌ a cis,cis-delta15,33-3-hydroxy C52:2-[acp] + NADP(+) in the intracellular. MNXR64017_i (EC 1.1.1.100), encoded by MetaCyc_GJCT_44_MONOMER or MetaCyc_GJCT_997_MONOMER.
- H(+) + a cis,cis-delta5,23-3-oxo-C42:2-[acp] + NADPH ⇌ a cis,cis-delta5,23-3-hydroxyC42:2-[acp] + NADP(+) in the intracellular. MNXR64024_i (EC 1.1.1.100), encoded by MetaCyc_GJCT_44_MONOMER or MetaCyc_GJCT_997_MONOMER.
- NADPH + a 3-oxo-behenoyl-[acp] ⇌ NADP(+) + a (R)-3-hydroxybehenoyl-[acp] in the intracellular. MNXR24442_i (EC 1.1.1.100), encoded by MetaCyc_GJCT_44_MONOMER or MetaCyc_GJCT_997_MONOMER.
- H(+) + NADPH + a 3-oxoacyl-[acp] ⇌ NADP(+) + a (3R)-3-hydroxyacyl-[acyl-carrier protein] in the intracellular. MNXR19616_i (EC 1.1.1.100), encoded by MetaCyc_GJCT_44_MONOMER or MetaCyc_GJCT_997_MONOMER.
- H2O + a trans-2-enoyl-[acyl-carrier protein] ⇌ a (3R)-3-hydroxyacyl-[acyl-carrier protein] in the intracellular. MNXR19611_i (EC 4.2.1.59), no gene assigned.
- H(+) + a 3-oxo-pimelyl-[acp] methyl ester + NADPH ⇌ a 3R-hydroxypimelyl-[acp] methyl ester + NADP(+) in the intracellular. MNXR21510_i (EC 1.1.1.100), no gene assigned.
- H(+) + a cis,cis-delta7,19-3-oxo-C38:2-[acp] + NADPH ⇌ a cis,cis-delta7,19-3-hydroxyC38:2-[acp] + NADP(+) in the intracellular. MNXR64040_i (EC 1.1.1.100), encoded by MetaCyc_GJCT_44_MONOMER or MetaCyc_GJCT_997_MONOMER.
- H(+) + a cis,cis-delta21,39-3-oxo-C58:2-[acp] + NADPH ⇌ a cis,cis-delta21,39-3-hydroxyC58:2-[acp] + NADP(+) in the intracellular. MNXR64074_i (EC 1.1.1.100), encoded by MetaCyc_GJCT_44_MONOMER or MetaCyc_GJCT_997_MONOMER.
- H(+) + a cis,cis-delta11,29-3-oxo-C48:2-[acp] + NADPH ⇌ a cis,cis-delta11,29-3-hydroxy C48:2-[acp] + NADP(+) in the intracellular. MNXR64085_i (EC 1.1.1.100), encoded by MetaCyc_GJCT_44_MONOMER or MetaCyc_GJCT_997_MONOMER.
- H(+) + a cis,cis-delta19,31-3-oxo-C50:2-[acp] + NADPH ⇌ a cis,cis-delta19,31-3-hydroxyC50:2-[acp] + NADP(+) in the intracellular. MNXR64091_i (EC 1.1.1.100), encoded by MetaCyc_GJCT_44_MONOMER or MetaCyc_GJCT_997_MONOMER.
- H(+) + a 3-oxo-cis-Δ7-tetradecenoyl-[acp] + NADPH ⇌ a 3R-hydroxy cis Δ7-tetradecenoyl-[acp] + NADP(+) in the intracellular. MNXR20965_i (EC 1.1.1.100), encoded by MetaCyc_GJCT_44_MONOMER or MetaCyc_GJCT_997_MONOMER.
- a 3R-hydroxy cis Δ7-tetradecenoyl-[acp] ⇌ a trans-Δ3-cis-Δ7-tetradecenoyl-[acp] + H2O in the intracellular. MNXR20966_i (EC 4.2.1.59), no gene assigned.
- H(+) + a 3-oxo-cis-vaccenoyl-[acp] + NADPH ⇌ a (R)-3-hydroxy-cis-vaccenoyl-[acp] + NADP(+) in the intracellular. MNXR23892_i (EC 1.1.1.100), no gene assigned.
- a (R)-3-hydroxy-cis-vaccenoyl-[acp] ⇌ a cis-vaccen-2-enoyl-[acp] + H2O in the intracellular. MNXR23893_i (EC 4.2.1.59), no gene assigned.
- H(+) + a cis,cis-delta13,25-3-oxo-C44:2-[acp] + NADPH ⇌ a cis,cis-delta13,25-3-hydroxyC44:2-[acp] + NADP(+) in the intracellular. MNXR64031_i (EC 1.1.1.100), encoded by MetaCyc_GJCT_44_MONOMER or MetaCyc_GJCT_997_MONOMER.
- H(+) + a cis-delta19-3-oxo-C38:1-[acp] + NADPH ⇌ a cis-delta19-3-hydroxyC38:1-[acp] + NADP(+) in the intracellular. MNXR64012_i (EC 1.1.1.100), no gene assigned.
- H(+) + a cis-delta21-3-oxo-C40:1-[acp] + NADPH ⇌ a cis-delta21-3-hydroxyC40:1-[acp] + NADP(+) in the intracellular. MNXR64043_i (EC 1.1.1.100), no gene assigned.
- H(+) + NADPH + a 3-oxo-palmitoyl-[acp] ⇌ an (R)-3-hydroxypalmitoyl-[acp] + NADP(+) in the intracellular. MNXR23882_i (EC 1.1.1.100), no gene assigned.
- H2O + a trans hexadecenoyl-[acp] ⇌ an (R)-3-hydroxypalmitoyl-[acp] in the intracellular. MNXR20008_i (EC 4.2.1.59), no gene assigned.
- H(+) + a cis-delta11-3-oxo-C30:1-[acp] + NADPH ⇌ a cis-delta11-3-hydroxyC30:1-[acp] + NADP(+) in the intracellular. MNXR64021_i (EC 1.1.1.100), no gene assigned.
- H(+) + a cis-delta9-3-oxo-C28:1-[acp] + NADPH ⇌ a cis-delta9-3-hydroxyC28:1-[acp] + NADP(+) in the intracellular. MNXR64035_i (EC 1.1.1.100), no gene assigned.
- H(+) + a cis,cis-delta17,29-3-oxo-C48:2-[acp] + NADPH ⇌ a cis,cis-delta17,29-3-hydroxyC48:2-[acp] + NADP(+) in the intracellular. MNXR64079_i (EC 1.1.1.100), encoded by MetaCyc_GJCT_44_MONOMER or MetaCyc_GJCT_997_MONOMER.
- H(+) + a 3-oxo-glutaryl-[acp] methyl ester + NADPH ⇌ a 3R-hydroxyglutaryl-[acp] methyl ester + NADP(+) in the intracellular. MNXR21506_i (EC 1.1.1.100), no gene assigned.
- H(+) + a 3-oxo-petroslinoyl-[acp] + NADPH ⇌ a (R)-3-hydroxypetroselinoyl-[acp] + NADP(+) in the intracellular. MNXR23888_i (EC 1.1.1.100), no gene assigned.
- H(+) + a cis-delta13-3-oxo-C32:1-[acp] + NADPH ⇌ a cis-delta13-3-hydroxyC32:1-[acp] + NADP(+) in the intracellular. MNXR64039_i (EC 1.1.1.100), no gene assigned.
- H(+) + a cis-delta15-3-oxo-C34:1-[acp] + NADPH ⇌ a cis-delta15-3-hydroxyC34:1-[acp] + NADP(+) in the intracellular. MNXR64051_i (EC 1.1.1.100), no gene assigned.
- H(+) + a cis,cis-delta19,37-3-oxo-C56:2-[acp] + NADPH ⇌ a cis,cis-delta19,37-3-hydroxy-C56:2-[acp] + NADP(+) in the intracellular. MNXR64059_i (EC 1.1.1.100), encoded by MetaCyc_GJCT_44_MONOMER or MetaCyc_GJCT_997_MONOMER.
- H(+) + a cis,cis-delta15,27-3-oxo-C46:2-[acp] + NADPH ⇌ a cis,cis-delta15,27-3-hydroxyC46:2-[acp] + NADP(+) in the intracellular. MNXR64065_i (EC 1.1.1.100), encoded by MetaCyc_GJCT_44_MONOMER or MetaCyc_GJCT_997_MONOMER.
- H(+) + a cis,cis-delta9,27-3-oxo-C46:2-[acp] + NADPH ⇌ a cis,cis-delta9,27-3-hydroxyC46:2-[acp] + NADP(+) in the intracellular. MNXR64073_i (EC 1.1.1.100), encoded by MetaCyc_GJCT_44_MONOMER or MetaCyc_GJCT_997_MONOMER.
- H(+) + a cis-delta7-3-oxo-C26:1-[acp] + NADPH ⇌ a cis-delta7-3-hydroxyC26:1-[acp] + NADP(+) in the intracellular. MNXR64052_i (EC 1.1.1.100), no gene assigned.
- H(+) + NADPH + a 3-oxo-myristoyl-[acp] ⇌ NADP(+) + an (3R)-3-hydroxymyristoyl-[acp] in the intracellular. MNXR23878_i (EC 1.1.1.100), no gene assigned.
- H(+) + UDP-2,3-bis(3-hydroxytetradecanoyl)-D-glucosamine(2-) + holo-[acyl-carrier protein] ⇌ UDP-3-O-[(3R)-3-hydroxytetradecanoyl]-D-glucosamine(1-) + an (3R)-3-hydroxymyristoyl-[acp] in the intracellular. MNXR38093_i (EC 2.3.1.191), encoded by MetaCyc_GJCT_10_MONOMER.
- H2O + a trans tetradec-2-enoyl-[acp] ⇌ an (3R)-3-hydroxymyristoyl-[acp] in the intracellular. MNXR23879_i (EC 4.2.1.59), encoded by MetaCyc_GJCT_9_MONOMER.
- UDP-N-acetyl-alpha-D-glucosamine(2-) + an (3R)-3-hydroxymyristoyl-[acp] ⇌ UDP-3-O-[(3R)-3-hydroxytetradecanoyl]-N-acetyl-alpha-D-glucosamine + holo-[acyl-carrier protein] in the intracellular. MNXR38095_i (EC 2.3.1.129), encoded by MetaCyc_GJCT_8_MONOMER.
- CO(2) + a 3-oxo-dodecanoyl-[acp] + holo-[acyl-carrier protein] ⇌ a decanoyl-[acp] + a malonyl-[acp] in the intracellular. MNXR37883_i (EC 2.3.1.41), encoded by MetaCyc_GJCT_999_MONOMER or MetaCyc_GJCT_1011_MONOMER.
- H(+) + NADH(2-) + a trans-Δ2-decenoyl-[acp] ⇌ a decanoyl-[acp] + NAD(+) in the intracellular. MNXR23951_i (EC 1.3.1.9), encoded by MetaCyc_GJCT_435_MONOMER.
- H(+) + a decanoyl-[acp] + malonyl-CoA ⇌ CoA + CO(2) + a 3-oxo-dodecanoyl-[acp] in the intracellular. MNXR63795_i (EC 2.3.1.41), encoded by MetaCyc_GJCT_999_MONOMER or MetaCyc_GJCT_1011_MONOMER.
- H(+) + NADPH + a 3-oxo-dodecanoyl-[acp] ⇌ a (R)-3-hydroxydodecanoyl-[acp] + NADP(+) in the intracellular. MNXR23874_i (EC 1.1.1.100), no gene assigned.
- H2O + a trans dodec-2-enoyl-[acp] ⇌ a (R)-3-hydroxydodecanoyl-[acp] in the intracellular. MNXR23875_i (EC 4.2.1.59), no gene assigned.
- H(+) + a cis,cis-delta13,31-3-oxo-C50:2-[acp] + NADPH ⇌ a cis,cis-delta13,31-3-hydroxy C50:2-[acp] + NADP(+) in the intracellular. MNXR64011_i (EC 1.1.1.100), encoded by MetaCyc_GJCT_44_MONOMER or MetaCyc_GJCT_997_MONOMER.
- H(+) + NADPH + a 3-oxo-octanoyl-[acp] ⇌ a (R)-3-hydroxyoctanoyl-[acp] + NADP(+) in the intracellular. MNXR23868_i (EC 1.1.1.100), no gene assigned.
- H2O + a trans oct-2-enoyl-[acp] ⇌ a (R)-3-hydroxyoctanoyl-[acp] in the intracellular. MNXR20007_i (EC 4.2.1.59), no gene assigned.
- H(+) + a cis,cis-delta9,21-3-oxo-C40:2-[acp] + NADPH ⇌ a cis,cis-delta9,21-3-hydroxyC40:2-[acp] + NADP(+) in the intracellular. MNXR64037_i (EC 1.1.1.100), encoded by MetaCyc_GJCT_44_MONOMER or MetaCyc_GJCT_997_MONOMER.
- H(+) + a cis,cis-delta17,35-3-oxo-C54:2-[acp] + NADPH ⇌ a cis,cis-delta17,35-3-hydroxyC54:2-[acp] + NADP(+) in the intracellular. MNXR64025_i (EC 1.1.1.100), encoded by MetaCyc_GJCT_44_MONOMER or MetaCyc_GJCT_997_MONOMER.
- H(+) + a cis,cis-delta5,17-3-oxo-C36:2-[acp] + NADPH ⇌ a cis,cis-delta5,17-3-hydroxyC36:2[acp] + NADP(+) in the intracellular. MNXR64058_i (EC 1.1.1.100), encoded by MetaCyc_GJCT_44_MONOMER or MetaCyc_GJCT_997_MONOMER.
- H(+) + a cis,cis-delta11,23-3-oxo-C42:2-[acp] + NADPH ⇌ a cis,cis-delta11,23-3-hydroxyC42:2-[acp] + NADP(+) in the intracellular. MNXR64075_i (EC 1.1.1.100), encoded by MetaCyc_GJCT_44_MONOMER or MetaCyc_GJCT_997_MONOMER.
- H(+) + a trans-2-enoyl-[acyl-carrier protein] + NADPH ⇌ NADP(+) + a 2,3,4-saturated fatty acyl-[acp] in the intracellular. MNXR20331_i (EC 1.3.1.10), no gene assigned.
- H(+) + NADH(2-) + a trans-2-enoyl-[acyl-carrier protein] ⇌ a 2,3,4-saturated fatty acyl-[acp] + NAD(+) in the intracellular. MNXR20330_i (EC 1.3.1.9), encoded by MetaCyc_GJCT_435_MONOMER.
- CO(2) + a 3-oxoacyl-[acp] + holo-[acyl-carrier protein] ⇌ a 2,3,4-saturated fatty acyl-[acp] + a malonyl-[acp] in the intracellular. MNXR36837_i (EC 2.3.1.41), encoded by MetaCyc_GJCT_999_MONOMER or MetaCyc_GJCT_1011_MONOMER.
- ATP + fatty acid anion + holo-[acyl-carrier protein] ⇌ diphosphate(3-) + AMP + a 2,3,4-saturated fatty acyl-[acp] in the intracellular. MNXR63930_i (EC 6.2.1.20), encoded by MetaCyc_GJCT_813_MONOMER.
- diphosphate(3-) + AMP + a palmitoyl-[acp] ⇌ palmitate + ATP + holo-[acyl-carrier protein] in the intracellular. MNXR62885_i (EC 6.2.1.20), no gene assigned.
- a cis-delta19-C38:1-[acp] + a malonyl-[acp] ⇌ a cis-delta21-3-oxo-C40:1-[acp] + CO(2) + holo-[acyl-carrier protein] in the intracellular. MNXR64018_i (EC 2.3.1.41), encoded by MetaCyc_GJCT_999_MONOMER or MetaCyc_GJCT_1011_MONOMER.
- a palmitoyl-[acp] + a malonyl-[acp] ⇌ a 3-oxo-stearoyl-[acp] + CO(2) + holo-[acyl-carrier protein] in the intracellular. RXN3O-1803, encoded by MetaCyc_GJCT_999_MONOMER or MetaCyc_GJCT_1011_MONOMER.
- H(+) + a palmitoyl-[acp] + malonyl-CoA ⇌ a 3-oxo-stearoyl-[acp] + CoA + CO(2) in the intracellular. MNXR63788_i (EC 2.3.1.41), encoded by MetaCyc_GJCT_999_MONOMER or MetaCyc_GJCT_1011_MONOMER.
- H(+) + pyruvate + a [pyruvate dehydrogenase E2 protein] N6-lipoyl-L-lysine ⇌ CO(2) + a [pyruvate dehydrogenase E2 protein] N6-S-acetyldihydrolipoyl-L-lysine in the intracellular. MNXR24112_i (EC 1.2.4.1), encoded by MetaCyc_GJCT_307_MONOMER or MetaCyc_GJCT_308_MONOMER.
- Thiamine diphosphate + a [pyruvate dehydrogenase E2 protein] N6-S-acetyldihydrolipoyl-L-lysine ⇌ a [pyruvate dehydrogenase E2 protein] N6-lipoyl-L-lysine + 2-Hydroxyethyl-ThPP in the intracellular. MNXR62612_i, encoded by MetaCyc_GJCT_307_MONOMER or MetaCyc_GJCT_308_MONOMER.
- (S)-3-methyl-2-oxovalerate + an [apo BCAA dehydrogenase E2 protein] N6-lipoyl-L-lysine ⇌ [lipoamide acyltransferase] N6-S-[2-methylbutanoyl]dihydrolipoyl-L-lysine + CO(2) in the intracellular. MNXR20554_i (EC 1.2.4.4), no gene assigned.
- 2-methylbutanoyl-CoA + an [apo BCAA dehydrogenase E2 protein] N6-dihydrolipoyl-L-lysine ⇌ [lipoamide acyltransferase] N6-S-[2-methylbutanoyl]dihydrolipoyl-L-lysine + CoA in the intracellular. MNXR37192_i (EC 2.3.1.168), no gene assigned.
- H(+) + a dodecanoyl-[acp] + malonyl-CoA ⇌ CoA + CO(2) + a 3-oxo-myristoyl-[acp] in the intracellular. MNXR63796_i (EC 2.3.1.41), encoded by MetaCyc_GJCT_999_MONOMER or MetaCyc_GJCT_1011_MONOMER.
- H(+) + a butyryl-[acp] + malonyl-CoA ⇌ CoA + CO(2) + a 3-oxo-hexanoyl-[acp] in the intracellular. MNXR63792_i (EC 2.3.1.41), encoded by MetaCyc_GJCT_999_MONOMER or MetaCyc_GJCT_1011_MONOMER.
- CO(2) + a 3-oxo-hexanoyl-[acp] + holo-[acyl-carrier protein] ⇌ a butyryl-[acp] + a malonyl-[acp] in the intracellular. MNXR37880_i (EC 2.3.1.41), encoded by MetaCyc_GJCT_999_MONOMER or MetaCyc_GJCT_1011_MONOMER.
- H(+) + NADH(2-) + a crotonyl-[acp] ⇌ a butyryl-[acp] + NAD(+) in the intracellular. MNXR23948_i (EC 1.3.1.9), encoded by MetaCyc_GJCT_435_MONOMER.
- H(+) + NADH(2-) + 2-methylacetoacetyl-CoA(4-) ⇌ 2-methyl-3-hydroxybutyryl-CoA + NAD(+) in the intracellular. MNXR61443_i (EC 1.1.1.178), encoded by MetaCyc_GJCT_44_MONOMER.
- H2O + 2-methylbut-2-enoyl-CoA ⇌ 2-methyl-3-hydroxybutyryl-CoA in the intracellular. MNXR64201_i (EC 4.2.1.17), no gene assigned.
- H(+) + NADH(2-) + lipoamide ⇌ (R)-dihydrolipoamide + NAD(+) in the intracellular. Dihydrolipoamide:NAD+ oxidoreductase (EC 1.8.1.4), encoded by MetaCyc_GJCT_668_MONOMER or MetaCyc_GJCT_1045_MONOMER.
- H(+) + NADH(2-) + a trans hexadecenoyl-[acp] ⇌ a palmitoyl-[acp] + NAD(+) in the intracellular. MNXR23954_i (EC 1.3.1.9), encoded by MetaCyc_GJCT_435_MONOMER.
- H2O + a palmitoyl-[acp] ⇌ H(+) + palmitate + holo-[acyl-carrier protein] in the intracellular. MNXR37887_i (EC 3.1.2.14), no gene assigned.
- a cis-delta7-C26:1-[acp] + a malonyl-[acp] ⇌ a cis-delta9-3-oxo-C28:1-[acp] + CO(2) + holo-[acyl-carrier protein] in the intracellular. MNXR64033_i (EC 2.3.1.41), encoded by MetaCyc_GJCT_999_MONOMER or MetaCyc_GJCT_1011_MONOMER.
- a 3-oxo-pimelyl-[acp] methyl ester + CO(2) + holo-[acyl-carrier protein] ⇌ a glutaryl-[acp] methyl ester + a malonyl-[acp] in the intracellular. MNXR37413_i (EC 2.3.1.41), encoded by MetaCyc_GJCT_999_MONOMER or MetaCyc_GJCT_1011_MONOMER.
- a cis-delta15-C34:1-[acp] + a malonyl-[acp] ⇌ a cis-delta17-3-oxo-C36:1-[acp] + CO(2) + holo-[acyl-carrier protein] in the intracellular. MNXR64084_i (EC 2.3.1.41), encoded by MetaCyc_GJCT_999_MONOMER or MetaCyc_GJCT_1011_MONOMER.
- a cis-delta17-C36:1-[acp] + a malonyl-[acp] ⇌ a cis-delta19-3-oxo-C38:1-[acp] + CO(2) + holo-[acyl-carrier protein] in the intracellular. MNXR64009_i (EC 2.3.1.41), encoded by MetaCyc_GJCT_999_MONOMER or MetaCyc_GJCT_1011_MONOMER.
- a cis-delta11-3-oxo-C30:1-[acp] + CO(2) + holo-[acyl-carrier protein] ⇌ a cis-delta9-C28:1-[acp] + a malonyl-[acp] in the intracellular. MNXR64020_i (EC 2.3.1.41), encoded by MetaCyc_GJCT_999_MONOMER or MetaCyc_GJCT_1011_MONOMER.
- a cis-delta5-C24:1-[acp] + a malonyl-[acp] ⇌ a cis-delta7-3-oxo-C26:1-[acp] + CO(2) + holo-[acyl-carrier protein] in the intracellular. MNXR64045_i (EC 2.3.1.41), encoded by MetaCyc_GJCT_999_MONOMER or MetaCyc_GJCT_1011_MONOMER.
- CO(2) + a 3-oxo-palmitoyl-[acp] + holo-[acyl-carrier protein] ⇌ a myristoyl-[acp] + a malonyl-[acp] in the intracellular. MNXR37885_i (EC 2.3.1.41), no gene assigned.